Phenylacetate degradation in Fundidesulfovibrio magnetotacticus

Class: Aromatic compound metabolism. Proteins placed by automatic annotation (unreviewed entries).

Member: phenylacetate--CoA ligase (EC 6.2.1.30). Genes: paaK_2 (NNJEOMEG_00329, A0A6V8LLC8), paaK_3 (NNJEOMEG_01330, A0A6V8LV06), NNJEOMEG_03404 (A0A6V8LZ83)
  2-phenylacetate + ATP + CoA = phenylacetyl-CoA + AMP + diphosphate [RHEA:20956]
